Pathway: Pyrimidine metabolism - Rossellomorea vietnamensis
KEGG pathway bvq00240
Organism: Rossellomorea vietnamensis (Prokaryotes > Bacteria > Bacilli > Rossellomorea)
The steps and any description are KEGG's general ones. This genome's genes are matched to them by orthology.
Class: Metabolism > Nucleotide metabolism

Pyrimidine ribonucleotide biosynthesis, UMP => UDP/UTP,CDP/CTP (module M00052, complete in this genome)
1) UMP <=> UDP. ATP + UMP <=> ADP + UDP (R00158, EC 2.7.4.22). Catalysed by uridylate kinase: FHE72_09960.
2) UDP <=> UTP. ATP + UDP <=> ADP + UTP (R00156, EC 2.7.4.6). Catalysed by nucleoside-diphosphate kinase: FHE72_13970.
3) UTP => CTP. ATP + UTP + Ammonia <=> ADP + Orthophosphate + CTP (R00571, EC 6.3.4.2). Catalysed by CTP synthase: FHE72_22525. Alternatively: ATP + UTP + L-Glutamine + H2O <=> ADP + Orthophosphate + CTP + L-Glutamate (R00573, EC 6.3.4.2). Catalysed by CTP synthase: FHE72_22525.
4) CTP <=> CDP. ATP + CDP <=> ADP + CTP (R00570, EC 2.7.4.6). Catalysed by nucleoside-diphosphate kinase: FHE72_13970.

Deoxyribonucleotide biosynthesis, ADP/GDP/CDP/UDP => dATP/dGTP/dCTP/dUTP (module M00053, complete in this genome)
1) ADP => dADP. dADP + Thioredoxin disulfide + H2O <=> Thioredoxin + ADP (R02017, EC 1.17.4.1). Catalysed by ribonucleoside-diphosphate reductase alpha chain: FHE72_08450, FHE72_14785; ribonucleoside-diphosphate reductase beta chain: FHE72_08455.
2) dADP => dATP. ATP + dADP <=> ADP + dATP (R01137, EC 2.7.4.6). Catalysed by nucleoside-diphosphate kinase: FHE72_13970.
3) New starting compound: GDP => dGDP. dGDP + Thioredoxin disulfide + H2O <=> GDP + Thioredoxin (R02019, EC 1.17.4.1). Catalysed by ribonucleoside-diphosphate reductase alpha chain: FHE72_08450, FHE72_14785; ribonucleoside-diphosphate reductase beta chain: FHE72_08455.
4) dGDP => dGTP. ATP + dGDP <=> ADP + dGTP (R01857, EC 2.7.4.6). Catalysed by nucleoside-diphosphate kinase: FHE72_13970.
5) New starting compound: CDP => dCDP. dCDP + Thioredoxin disulfide + H2O <=> Thioredoxin + CDP (R02024, EC 1.17.4.1). Catalysed by ribonucleoside-diphosphate reductase alpha chain: FHE72_08450, FHE72_14785; ribonucleoside-diphosphate reductase beta chain: FHE72_08455.
6) dCDP <=> dCTP. ATP + dCDP <=> ADP + dCTP (R02326, EC 2.7.4.6). Catalysed by nucleoside-diphosphate kinase: FHE72_13970.
7) New starting compound: UDP => dUDP. dUDP + Thioredoxin disulfide + H2O <=> Thioredoxin + UDP (R02018, EC 1.17.4.1). Catalysed by ribonucleoside-diphosphate reductase alpha chain: FHE72_08450, FHE72_14785; ribonucleoside-diphosphate reductase beta chain: FHE72_08455.
8) dUDP <=> dUTP. ATP + dUDP <=> ADP + dUTP (R02331, EC 2.7.4.6). Catalysed by nucleoside-diphosphate kinase: FHE72_13970.

Pyrimidine deoxyribonucleotide biosynthesis, UDP => dTTP (module M00938, partly present)
1) UDP => dUDP. Reaction R02018 (FHE72_08450, FHE72_14785, FHE72_08455), as in step 7 of module M00053.
2) dUDP <=> dUTP. Reaction R02331 (FHE72_13970), as in step 8 of module M00053.
3) dUTP => dUMP. Reaction R02100. No gene is listed for this step.
4) dUMP => dTMP. dUMP + 5,10-Methylenetetrahydrofolate <=> Dihydrofolate + dTMP (R02101, EC 2.1.1.45). Catalysed by thymidylate synthase: FHE72_13525.
5) dTMP => dTDP. ATP + dTMP <=> ADP + dTDP (R02094, EC 2.7.4.9). Catalysed by dTMP kinase: FHE72_00225.
6) dTDP <=> dTTP. ATP + dTDP <=> ADP + dTTP (R02093, EC 2.7.4.6). Catalysed by nucleoside-diphosphate kinase: FHE72_13970.

Pyrimidine degradation, uracil => beta-alanine, thymine => 3-aminoisobutanoate (module M00046, partly present)
1) Uracil <=> 5,6-Dihydrouracil. 5,6-Dihydrouracil + NAD+ <=> Uracil + NADH + H+ (R00977, EC 1.3.1.1). Catalysed by dihydropyrimidine dehydrogenase (NAD+) subunit PreT: FHE72_10365; dihydropyrimidine dehydrogenase (NAD+) subunit PreA: preA (FHE72_10370).
2) 5,6-Dihydrouracil <=> 3-Ureidopropionate. Reaction R02269. No gene is listed for this step.
3) 3-Ureidopropionate => beta-Alanine. 3-Ureidopropionate + H2O <=> beta-Alanine + CO2 + Ammonia (R00905, EC 3.5.1.6). Catalysed by beta-ureidopropionase: FHE72_10360; beta-ureidopropionase / N-carbamoyl-L-amino-acid hydrolase: FHE72_11240.
4) New starting compound: Thymine <=> (R)-5,6-Dihydrothymine. (R)-5,6-Dihydrothymine + NAD+ <=> Thymine + NADH + H+ (R11026, EC 1.3.1.1). Catalysed by dihydropyrimidine dehydrogenase (NAD+) subunit PreT: FHE72_10365; dihydropyrimidine dehydrogenase (NAD+) subunit PreA: preA.
5) (R)-5,6-Dihydrothymine <=> (R)-3-Ureidoisobutyrate. Reaction R03055. No gene is listed for this step.
6) (R)-3-Ureidoisobutyrate => (R)-3-Amino-2-methylpropanoate. (R)-3-Ureidoisobutyrate + H2O <=> (R)-3-Amino-2-methylpropanoate + CO2 + Ammonia (R04666, EC 3.5.1.6). Catalysed by beta-ureidopropionase: FHE72_10360; beta-ureidopropionase / N-carbamoyl-L-amino-acid hydrolase: FHE72_11240.

Further reactions
  L-Glutamine => Carbamoyl phosphate. 2 ATP + L-Glutamine + HCO3- + H2O <=> 2 ADP + Orthophosphate + L-Glutamate + Carbamoyl phosphate (R00575, EC 6.3.5.5). Catalysed by carbamoyl-phosphate synthase large subunit: FHE72_02185, carB (FHE72_09490); carbamoyl-phosphate synthase small subunit: FHE72_02180.
  Carbamoyl phosphate => N-Carbamoyl-L-aspartate. Carbamoyl phosphate + L-Aspartate <=> Orthophosphate + N-Carbamoyl-L-aspartate (R01397, EC 2.1.3.2). Catalysed by aspartate carbamoyltransferase catalytic subunit: FHE72_09475.
  N-Carbamoyl-L-aspartate <=> (S)-Dihydroorotate. (S)-Dihydroorotate + H2O <=> N-Carbamoyl-L-aspartate (R01993, EC 3.5.2.3). Catalysed by dihydroorotase: FHE72_09480.
  (S)-Dihydroorotate <=> Orotate. (S)-Dihydroorotate + NAD+ <=> Orotate + H+ + NADH (R01869, EC 1.3.1.14). Catalysed by dihydroorotate dehydrogenase electron transfer subunit: FHE72_09495.
  Orotate + 5-Phospho-alpha-D-ribose 1-diphosphate <=> Orotidine 5'-phosphate. Orotidine 5'-phosphate + Diphosphate <=> Orotate + 5-Phospho-alpha-D-ribose 1-diphosphate (R01870, EC 2.4.2.10). Catalysed by orotate phosphoribosyltransferase: FHE72_09510.
  Orotidine 5'-phosphate => UMP. Orotidine 5'-phosphate <=> UMP + CO2 (R00965, EC 4.1.1.23). Catalysed by orotidine-5'-phosphate decarboxylase: pyrF (FHE72_09505).
  Uracil => UMP. UMP + Diphosphate <=> Uracil + 5-Phospho-alpha-D-ribose 1-diphosphate (R00966, EC 2.4.2.9). Catalysed by uracil phosphoribosyltransferase: FHE72_22400; pyrimidine operon attenuation protein / uracil phosphoribosyltransferase: pyrR (FHE72_09465).
  UMP => Uridine. UMP + H2O <=> Uridine + Orthophosphate (R00963, EC 3.1.3.5, 3.1.3.-). Catalysed by pyrimidine 5'-nucleotidase: FHE72_16740; 5'-nucleotidase / UDP-sugar diphosphatase: FHE72_16220.
  Uridine => UMP. ATP + Uridine <=> ADP + UMP (R00964, EC 2.7.1.48). Catalysed by uridine kinase: FHE72_03875, FHE72_05455, FHE72_11115, FHE72_15570.
  Uracil <=> Pseudouridine 5'-phosphate. Uracil + D-Ribose 5-phosphate <=> Pseudouridine 5'-phosphate + H2O (R01055, EC 4.2.1.70). Catalysed by pseudouridylate synthase: FHE72_03250.
  Uridine => UMP. UTP + Uridine <=> UDP + UMP (R00967). Catalysed by uridine kinase: FHE72_03875, FHE72_05455, FHE72_11115, FHE72_15570.
  Uridine => UMP. GTP + Uridine <=> GDP + UMP (R00968, EC 2.7.1.48). Catalysed by uridine kinase: FHE72_03875, FHE72_05455, FHE72_11115, FHE72_15570.
  Uridine => UMP. ITP + Uridine <=> IDP + UMP (R00970). Catalysed by uridine kinase: FHE72_03875, FHE72_05455, FHE72_11115, FHE72_15570.
  Uridine <=> Uracil. Uridine + Orthophosphate <=> Uracil + alpha-D-Ribose 1-phosphate (R01876, EC 2.4.2.2). Catalysed by pyrimidine-nucleoside phosphorylase: FHE72_14320.
  Uridine => UMP. dGTP + Uridine <=> dGDP + UMP (R01880). Catalysed by uridine kinase: FHE72_03875, FHE72_05455, FHE72_11115, FHE72_15570.
  Uridine => UMP. dTTP + Uridine <=> dTDP + UMP (R02097). Catalysed by uridine kinase: FHE72_03875, FHE72_05455, FHE72_11115, FHE72_15570.
  Uridine => UMP. dCTP + Uridine <=> dCDP + UMP (R02327). Catalysed by uridine kinase: FHE72_03875, FHE72_05455, FHE72_11115, FHE72_15570.
  Uridine => UMP. dUTP + Uridine <=> dUDP + UMP (R02332). Catalysed by uridine kinase: FHE72_03875, FHE72_05455, FHE72_11115, FHE72_15570.
  dUMP => dUDP. ATP + dUMP <=> ADP + dUDP (R02098, EC 2.7.4.9). Catalysed by dTMP kinase: FHE72_00225.
  dUMP => Deoxyuridine. dUMP + H2O <=> Deoxyuridine + Orthophosphate (R02102, EC 3.1.3.5, 3.1.3.-). Catalysed by pyrimidine 5'-nucleotidase: FHE72_16740; 5'-nucleotidase / UDP-sugar diphosphatase: FHE72_16220.
  Deoxyuridine => dUMP. ATP + Deoxyuridine <=> ADP + dUMP (R02099, EC 2.7.1.21). Catalysed by thymidine kinase: FHE72_22465.
  Deoxyuridine <=> Uracil. Deoxyuridine + Orthophosphate <=> Uracil + 2-Deoxy-D-ribose 1-phosphate (R02484, EC 2.4.2.2). Catalysed by pyrimidine-nucleoside phosphorylase: FHE72_14320.
  dTMP => Thymidine. dTMP + H2O <=> Thymidine + Orthophosphate (R01569, EC 3.1.3.5, 3.1.3.-). Catalysed by pyrimidine 5'-nucleotidase: FHE72_16740; 5'-nucleotidase / UDP-sugar diphosphatase: FHE72_16220.
  Thymidine => dTMP. ATP + Thymidine <=> ADP + dTMP (R01567, EC 2.7.1.21). Catalysed by thymidine kinase: FHE72_22465.
  Thymidine <=> Thymine + 2-Deoxy-D-ribose 1-phosphate. Thymidine + Orthophosphate <=> Thymine + 2-Deoxy-D-ribose 1-phosphate (R01570, EC 2.4.2.2). Catalysed by pyrimidine-nucleoside phosphorylase: FHE72_14320.
  dTTP => dTMP. dTTP + H2O <=> dTMP + Diphosphate (R11323, EC 3.6.1.-). Catalysed by nucleoside triphosphate pyrophosphatase: FHE72_15960.
  UTP => UMP. UTP + H2O <=> UMP + Diphosphate (R00662, EC 3.6.1.-). Catalysed by nucleoside triphosphate pyrophosphatase: FHE72_15960.
  CTP => CMP. CTP + H2O <=> CMP + Diphosphate (R00515, EC 3.6.1.-). Catalysed by nucleoside triphosphate pyrophosphatase: FHE72_15960.
  Cytosine <=> Cytidine. Cytidine + Orthophosphate <=> Cytosine + alpha-D-Ribose 1-phosphate (R02296, EC 2.4.2.2). Catalysed by pyrimidine-nucleoside phosphorylase: FHE72_14320.
  Cytidine => CMP. ATP + Cytidine <=> ADP + CMP (R00513, EC 2.7.1.48). Catalysed by uridine kinase: FHE72_03875, FHE72_05455, FHE72_11115, FHE72_15570.
  CMP => Cytidine. CMP + H2O <=> Cytidine + Orthophosphate (R00511, EC 3.1.3.5, 3.1.3.-). Catalysed by pyrimidine 5'-nucleotidase: FHE72_16740; 5'-nucleotidase / UDP-sugar diphosphatase: FHE72_16220.
  Cytidine => CMP. UTP + Cytidine <=> UDP + CMP (R00516). Catalysed by uridine kinase: FHE72_03875, FHE72_05455, FHE72_11115, FHE72_15570.
  CMP <=> CDP. ATP + CMP <=> ADP + CDP (R00512, EC 2.7.4.25). Catalysed by CMP/dCMP kinase: FHE72_14070.
  dCMP => dUMP. dCMP + H2O <=> dUMP + Ammonia (R01663, EC 3.5.4.12). Catalysed by dCMP deaminase: FHE72_15400.
  dCMP => Deoxycytidine. dCMP + H2O <=> Deoxycytidine + Orthophosphate (R01664, EC 3.1.3.5, 3.1.3.-). Catalysed by pyrimidine 5'-nucleotidase: FHE72_16740; 5'-nucleotidase / UDP-sugar diphosphatase: FHE72_16220.
  Deoxycytidine => dCMP. ATP + Deoxycytidine <=> ADP + dCMP (R01666, EC 2.7.1.74). Catalysed by deoxyadenosine/deoxycytidine kinase: FHE72_00130.
  dCMP <=> dCDP. ATP + dCMP <=> ADP + dCDP (R01665, EC 2.7.4.25). Catalysed by CMP/dCMP kinase: FHE72_14070.
  2'-Deoxy-5-hydroxymethylcytidine-5'-diphosphate => 2'-Deoxy-5-hydroxymethylcytidine-5'-triphosphate. 2'-Deoxy-5-hydroxymethylcytidine-5'-diphosphate + ATP <=> 2'-Deoxy-5-hydroxymethylcytidine-5'-triphosphate + ADP (R00139, EC 2.7.4.6). Catalysed by nucleoside-diphosphate kinase: FHE72_13970.
  Deoxycytidine => Deoxyuridine. Deoxycytidine + H2O <=> Deoxyuridine + Ammonia (R02485, EC 3.5.4.5). Catalysed by cytidine deaminase: FHE72_05480, FHE72_15210, FHE72_16630.
  Cytidine => CMP. GTP + Cytidine <=> GDP + CMP (R00517, EC 2.7.1.48). Catalysed by uridine kinase: FHE72_03875, FHE72_05455, FHE72_11115, FHE72_15570.
  Cytidine => CMP. dATP + Cytidine <=> dADP + CMP (R01548). Catalysed by uridine kinase: FHE72_03875, FHE72_05455, FHE72_11115, FHE72_15570.
  Cytidine => Uridine. Cytidine + H2O <=> Uridine + Ammonia (R01878, EC 3.5.4.5). Catalysed by cytidine deaminase: FHE72_05480, FHE72_15210, FHE72_16630.
  Cytidine => CMP. dGTP + Cytidine <=> dGDP + CMP (R02091). Catalysed by uridine kinase: FHE72_03875, FHE72_05455, FHE72_11115, FHE72_15570.
  Cytidine => CMP. dCTP + Cytidine <=> dCDP + CMP (R02371). Catalysed by uridine kinase: FHE72_03875, FHE72_05455, FHE72_11115, FHE72_15570.
  Cytidine => CMP. dUTP + Cytidine <=> dUDP + CMP (R02372). Catalysed by uridine kinase: FHE72_03875, FHE72_05455, FHE72_11115, FHE72_15570.
  2',3'-Cyclic UMP => 3'-UMP. 2',3'-Cyclic UMP + H2O <=> 3'-UMP (R03538, EC 3.1.4.16). Catalysed by 2',3'-cyclic-nucleotide 2'-phosphodiesterase / 3'-nucleotidase: FHE72_20975; 2',3'-cyclic-nucleotide 2'-phosphodiesterase: FHE72_10190.
  3'-UMP => Uridine. 3'-UMP + H2O <=> Uridine + Orthophosphate (R01877, EC 3.1.3.6). Catalysed by 2',3'-cyclic-nucleotide 2'-phosphodiesterase / 3'-nucleotidase: FHE72_20975.
  2',3'-Cyclic CMP => 3'-CMP. 2',3'-Cyclic CMP + H2O <=> 3'-CMP (R03929, EC 3.1.4.16). Catalysed by 2',3'-cyclic-nucleotide 2'-phosphodiesterase / 3'-nucleotidase: FHE72_20975; 2',3'-cyclic-nucleotide 2'-phosphodiesterase: FHE72_10190.
  3'-CMP => Cytidine. 3'-CMP + H2O <=> Cytidine + Orthophosphate (R02370, EC 3.1.3.6). Catalysed by 2',3'-cyclic-nucleotide 2'-phosphodiesterase / 3'-nucleotidase: FHE72_20975.

Modules complete in this genome
  Pyrimidine ribonucleotide biosynthesis, UMP => UDP/UTP,CDP/CTP (M00052)
  Deoxyribonucleotide biosynthesis, ADP/GDP/CDP/UDP => dATP/dGTP/dCTP/dUTP (M00053)
